Isopentenyl diphosphate biosynthesis via DXP pathway in Gemmobacter megaterium

Class: Isoprenoid biosynthesis. Proteins placed by automatic annotation (unreviewed entries).

Sub-pathway: isopentenyl diphosphate from 1-deoxy-D-xylulose 5-phosphate
Step 1 of 6: 1-deoxy-D-xylulose-5-phosphate reductoisomerase (EC 1.1.1.267). Genes: dxr (SAMN05421774_10492, A0A1N7NS12)
  2-C-methyl-D-erythritol 4-phosphate + NADP(+) = 1-deoxy-D-xylulose 5-phosphate + NADPH + H(+) [RHEA:13717]
Step 3 of 6: 4-(cytidine 5'-diphospho)-2-C-methyl-D-erythritol kinase (EC 2.7.1.148). Genes: ispE (SAMN05421774_102341, A0A1N7M1H3)
  4-CDP-2-C-methyl-D-erythritol + ATP = 4-CDP-2-C-methyl-D-erythritol 2-phosphate + ADP + H(+) [RHEA:18437]
Step 4 of 6: 2-C-methyl-D-erythritol 2,4-cyclodiphosphate synthase (EC 4.6.1.12); 2-C-methyl-D-erythritol 4-phosphate cytidylyltransferase (EC 2.7.7.60). Genes: ispDF (SAMN05421774_101399, A0A1N7KFU9)
  4-CDP-2-C-methyl-D-erythritol 2-phosphate = 2-C-methyl-D-erythritol 2,4-cyclic diphosphate + CMP [RHEA:23864]
  2-C-methyl-D-erythritol 4-phosphate + CTP + H(+) = 4-CDP-2-C-methyl-D-erythritol + diphosphate [RHEA:13429]
Step 5 of 6: (E)-4-hydroxy-3-methylbut-2-enyl-diphosphate synthase (flavodoxin) (EC 1.17.7.3). Genes: ispG (SAMN05421774_10283, A0A1N7LPR0)
  (2E)-4-hydroxy-3-methylbut-2-enyl diphosphate + oxidized [flavodoxin] + H2O + 2 H(+) = 2-C-methyl-D-erythritol 2,4-cyclic diphosphate + reduced [flavodoxin] [RHEA:43604]
Step 6 of 6: 4-hydroxy-3-methylbut-2-enyl diphosphate reductase (EC 1.17.7.4). Genes: ispH (SAMN05421774_102653, A0A1N7MFY9)
  isopentenyl diphosphate + 2 oxidized [2Fe-2S]-[ferredoxin] + H2O = (2E)-4-hydroxy-3-methylbut-2-enyl diphosphate + 2 reduced [2Fe-2S]-[ferredoxin] + 2 H(+) [RHEA:24488]
  dimethylallyl diphosphate + 2 oxidized [2Fe-2S]-[ferredoxin] + H2O = (2E)-4-hydroxy-3-methylbut-2-enyl diphosphate + 2 reduced [2Fe-2S]-[ferredoxin] + 2 H(+) [RHEA:24825]
